Clusters of the STRING functional association network
Organism: Cajanus cajan

Uncharacterized: KK1_042851, KK1_039324, KK1_038821, KK1_036722, KK1_019613
Pentose phosphate pathway, and Glyceraldehyde-3-phosphate dehydrogenase, type I: KK1_043643, KK1_042361, KK1_031309, KK1_029293, KK1_000285, KK1_001612, KK1_002808, PFP-BETA, KK1_013950, PFK-4, KK1_017264, KK1_019183, KK1_019689, PFK-6, KK1_008728, KK1_009291, KK1_010158, KK1_006127, KK1_006458, KK1_007563, KK1_007636, KK1_021159, KK1_050012
Uncharacterized: KK1_048327, KK1_040944, KK1_037420, KK1_000136, KK1_005539, KK1_021047
Pentose phosphate pathway, and Glyceraldehyde-3-phosphate dehydrogenase, type I: KK1_043643, KK1_031309, KK1_029293, KK1_000285, KK1_001612, KK1_002808, PFP-BETA, KK1_013950, KK1_017264, KK1_019183, KK1_019689, KK1_009291, KK1_010158, KK1_006127, KK1_007563, KK1_007636, KK1_021159, KK1_050012
Uncharacterized: KK1_047508, KK1_047034, KK1_046670, KK1_045943, KK1_040561, KK1_038850, KK1_038010, KK1_032260, KK1_029466, KK1_002025, KK1_004522, KK1_014316, KK1_015281, KK1_018162, KK1_005292, KK1_006536, KK1_020115, KK1_020653
Uncharacterized: KK1_047034, KK1_038850, KK1_038010, KK1_032260, KK1_029466, KK1_002025, KK1_014316, KK1_015281, KK1_018162, KK1_005292, KK1_020115
Uncharacterized: KK1_047034, KK1_029466, KK1_014316, KK1_018162, KK1_005292
Mixed, incl. Transaldolase activity, and Transketolase family: KK1_043643, KK1_031309, KK1_029293, KK1_001612, PFP-BETA, KK1_013950, KK1_017264, KK1_019689, KK1_006127, KK1_021159, KK1_050012
Uncharacterized: KK1_047508, KK1_046670, KK1_045943, KK1_040561, KK1_004522, KK1_006536, KK1_020653
Transketolase family, and Transaldolase activity: KK1_043643, KK1_031309, KK1_001612, KK1_013950, KK1_019689, KK1_021159
Uncharacterized: KK1_030237, KK1_027758, KK1_001139, KK1_016658, KK1_016695, KK1_011606, KK1_011867, KK1_010244, KK1_010928, KK1_005215
Uncharacterized: KK1_027758, KK1_001139, KK1_016658, KK1_016695, KK1_005215
Uncharacterized: KK1_047099, KK1_045014, KK1_036139, KK1_022768, KK1_013417
Uncharacterized: KK1_049440, KK1_045985, KK1_044830, KK1_043836, KK1_042763, KK1_042768, KK1_042687, KK1_041771, KK1_041264, KK1_040939, KK1_040923, KK1_038739, KK1_038346, KK1_038022, KK1_038007, KK1_036754, KK1_036269, KK1_036058, KK1_035006, KK1_034189, KK1_033653, KK1_031441, KK1_030498, KK1_030108, KK1_029664, KK1_029419, KK1_029230, KK1_028664, KK1_028392, KK1_026865, KK1_026537, KK1_026426, KK1_024987, KK1_024617, KK1_001120, KK1_001149, KK1_002339, KK1_014325, KK1_007879, KK1_015440, KK1_015658, KK1_015683, KK1_022830, KK1_015821, KK1_016438, KK1_017400, KK1_019417, KK1_011964, KK1_012988, KK1_012968, KK1_023993, KK1_022343, KK1_022523, KK1_008305, KK1_010799, KK1_010800, KK1_004984, KK1_005011, KK1_020924, KK1_050680
Uncharacterized: KK1_049440, KK1_045985, KK1_044830, KK1_042763, KK1_042768, KK1_042687, KK1_041771, KK1_041264, KK1_040939, KK1_040923, KK1_038739, KK1_038346, KK1_038022, KK1_038007, KK1_036754, KK1_036269, KK1_036058, KK1_035006, KK1_034189, KK1_033653, KK1_031441, KK1_030108, KK1_029419, KK1_029230, KK1_028664, KK1_028392, KK1_026865, KK1_026537, KK1_026426, KK1_024987, KK1_024617, KK1_001120, KK1_001149, KK1_014325, KK1_007879, KK1_015440, KK1_015658, KK1_015683, KK1_022830, KK1_015821, KK1_017400, KK1_019417, KK1_011964, KK1_012988, KK1_012968, KK1_023993, KK1_022343, KK1_022523, KK1_008305, KK1_010799, KK1_010800, KK1_004984, KK1_005011, KK1_050680
Uncharacterized: KK1_045985, KK1_044830, KK1_042763, KK1_042687, KK1_041771, KK1_040939, KK1_040923, KK1_038739, KK1_038346, KK1_038007, KK1_036754, KK1_036269, KK1_036058, KK1_034189, KK1_033653, KK1_030108, KK1_029419, KK1_029230, KK1_028392, KK1_026537, KK1_026426, KK1_024987, KK1_024617, KK1_001120, KK1_001149, KK1_014325, KK1_007879, KK1_015440, KK1_022830, KK1_015821, KK1_017400, KK1_012988, KK1_012968, KK1_022523, KK1_008305, KK1_010799, KK1_010800, KK1_004984, KK1_050680
Uncharacterized: KK1_045985, KK1_042687, KK1_041771, KK1_040939, KK1_040923, KK1_038007, KK1_036269, KK1_036058, KK1_034189, KK1_033653, KK1_030108, KK1_029419, KK1_029230, KK1_028392, KK1_026537, KK1_024617, KK1_001120, KK1_014325, KK1_015440, KK1_022830, KK1_017400, KK1_012988, KK1_012968, KK1_022523, KK1_010799, KK1_010800, KK1_004984, KK1_050680
Uncharacterized: KK1_045985, KK1_041771, KK1_040939, KK1_040923, KK1_038007, KK1_036269, KK1_034189, KK1_033653, KK1_030108, KK1_029419, KK1_029230, KK1_026537, KK1_024617, KK1_001120, KK1_015440, KK1_022830, KK1_012988, KK1_012968, KK1_022523, KK1_010799, KK1_010800, KK1_050680
Uncharacterized: KK1_045985, KK1_041771, KK1_038007, KK1_036269, KK1_034189, KK1_029419, KK1_029230, KK1_024617, KK1_001120, KK1_015440, KK1_022830, KK1_012988, KK1_012968, KK1_022523, KK1_010799, KK1_010800
Uncharacterized: KK1_038007, KK1_036269, KK1_024617, KK1_015440, KK1_022830, KK1_010799
Uncharacterized: KK1_045985, KK1_041771, KK1_034189, KK1_029419, KK1_001120, KK1_022523
Mostly uncharacterized, incl. DNA integration: KK1_042687, KK1_036058, KK1_028392, KK1_014325, KK1_017400, KK1_004984
Uncharacterized: KK1_044830, KK1_042763, KK1_038739, KK1_038346, KK1_036754, KK1_026426, KK1_024987, KK1_001149, KK1_007879, KK1_015821, KK1_008305
Uncharacterized: KK1_042763, KK1_038739, KK1_038346, KK1_036754, KK1_026426, KK1_001149
Uncharacterized: KK1_049440, KK1_042768, KK1_041264, KK1_038022, KK1_035006, KK1_031441, KK1_028664, KK1_026865, KK1_015658, KK1_015683, KK1_019417, KK1_011964, KK1_023993, KK1_022343, KK1_005011
Uncharacterized: KK1_015658, KK1_019417, KK1_023993, KK1_022343, KK1_005011
Uncharacterized: KK1_049440, KK1_042768, KK1_035006, KK1_028664, KK1_011964
Uncharacterized: KK1_043836, KK1_030498, KK1_029664, KK1_002339, KK1_016438, KK1_020924
Uncharacterized: KK1_044761, KK1_034493, KK1_032613, KK1_025259, KK1_022232, KK1_006927, KK1_006940
Uncharacterized: KK1_042604, KK1_014554, KK1_022269, KK1_022292, KK1_046657
Uncharacterized: KK1_045747, KK1_037766, KK1_026562, KK1_025539, KK1_016675, KK1_018269
Gluconeogenesis, and Phosphoglucomutase: KK1_000285, KK1_019183, KK1_009291, KK1_007563, KK1_007636
Uncharacterized: KK1_029980, KK1_001778, KK1_019451, KK1_022582, KK1_010628
Uncharacterized: KK1_044719, KK1_042899, KK1_025993, KK1_011603, KK1_046823
Uncharacterized: KK1_043405, KK1_041816, KK1_035321, KK1_035040, KK1_034054
Uncharacterized: KK1_048688, KK1_047152, KK1_042910, KK1_042690, KK1_041949, KK1_040003, KK1_039490, KK1_039451, KK1_038737, KK1_038548, KK1_037234, KK1_036290, KK1_035638, KK1_034530, KK1_033172, KK1_032828, KK1_032744, KK1_032442, KK1_028785, KK1_026959, KK1_025578, KK1_024982, KK1_001665, KK1_015057, KK1_018152, KK1_018628, KK1_019612, KK1_012189, KK1_012537, KK1_022739, KK1_009063, KK1_021044
Uncharacterized: KK1_047152, KK1_042690, KK1_041949, KK1_040003, KK1_038548, KK1_035638, KK1_032744, KK1_028785, KK1_026959, KK1_025578, KK1_024982, KK1_001665, KK1_018152, KK1_018628, KK1_019612, KK1_022739, KK1_009063
Uncharacterized: KK1_047152, KK1_035638, KK1_026959, KK1_025578, KK1_024982, KK1_018628, KK1_022739
Uncharacterized: KK1_042690, KK1_041949, KK1_040003, KK1_038548, KK1_001665, KK1_018152, KK1_019612
Mostly uncharacterized, incl. Domain of unknown function DUF4219: KK1_048688, KK1_042910, KK1_039490, KK1_039451, KK1_038737, KK1_037234, KK1_036290, KK1_034530, KK1_033172, KK1_032828, KK1_032442, KK1_015057, KK1_012189, KK1_012537, KK1_021044
